Pathway: Cobalamin transport and metabolism - Peribacillus sedimenti
KEGG pathway pesi04980
Organism: Peribacillus sedimenti (Prokaryotes > Bacteria > Bacilli > Peribacillus)
Projected from a reference pathway through KEGG orthologs, so not all of it need apply to this organism.
Only part of this genome's gene assignments is listed here.
Class: Organismal Systems > Digestive system

Interactions and regulation (reference wiring, genes placed by orthology)
* Key: -> activation, -| inhibition, => induced expression, =| repressed expression, --- binding, -+- dissociation, ..> indirect effect, -/- lost interaction, ... state change.
* Cobamide coenzyme --- meaB

Genes
* metH (V1500_17275): 5-methyltetrahydrofolate--homocysteine methyltransferase [K00548; EC 2.1.1.13]
* meaB (V1500_18625): GTPase [K07588; EC 3.6.5.-]
